Organism: Populus trichocarpa
Source: MapMan bin assignment (PLAZA 5.0)

Genes assigned to this bin (1):
- LOC7497326 (GPN-loop GTPase QQT1)

MapMan bin: RNA biosynthesis > RNA polymerase II-dependent transcription > RNA polymerase-II assembly and nuclear import > nuclear import factor (GPN2/QQT1)
Identifier: 15.3.1.4
Parent bin: RNA biosynthesis > RNA polymerase II-dependent transcription > RNA polymerase-II assembly and nuclear import
